Organism: Treponema denticola ATCC 35405, genome GCF_000008185.1 (Spirochaetota); 4 of 12 orthologous groups of one pathway present.

- MenH, 2-succinyl-6-hydroxy-2,4-cyclohexadiene-1-carboxylate synthase (COG0596; EC 4.2.99.20): TDE_RS01370 (WP_002676624.1, 324 aa), TDE_RS01680 (WP_002681320.1, 376 aa), TDE_RS13070 (WP_002680838.1, 313 aa)
  5-enolpyruvoyl-6-hydroxy-2-succinyl-cyclohex-3-ene-1-carboxylate = (1R,6R)-6-hydroxy-2-succinyl-cyclohexa-2,4-diene-1-carboxylate + pyruvate
- FadM, 1,4-dihydroxy-2-naphthoyl-CoA hydrolase (COG0824; EC 3.1.2.28): TDE_RS10515 (WP_002680077.1, 135 aa)
  1,4-dihydroxy-2-naphthoyl-CoA + H2O = 1,4-dihydroxy-2-naphthoate + CoA + H(+)
- Add, 6-amino-6-deoxyfutalosine deaminase (COG1816; EC 3.5.4.40): TDE_RS00905 (WP_002681076.1, 299 aa)
  6-amino-6-deoxyfutalosine + H2O + H(+) = futalosine + NH4(+)
- MtnN, Futalosine hydrolase (COG0775; EC 3.2.2.26): TDE_RS00525 (WP_002680958.1, 240 aa)
  futalosine + H2O = dehypoxanthine futalosine + hypoxanthine
Not found in this genome: MenF (COG1169), MenD (COG1165), MenC (COG1441), MenE/FadK (COG0318), MenB (COG0447), MenA (COG1575), MqnA (COG1427), MqnD (COG2107)

Pathway or system: Menaquinone biosynthesis.
